Organism: Burkholderia multivorans ATCC 17616. Proteins placed by automatic annotation (unreviewed entries).

Sub-pathway: coproporphyrinogen-III from 5-aminolevulinate
Step 1 of 4: porphobilinogen synthase (EC 4.2.1.24). Genes: hemB (BMULJ_02975, A0A0H3KI72)
  2 5-aminolevulinate = porphobilinogen + 2 H2O + H(+) [RHEA:24064]
Step 2 of 4: hydroxymethylbilane synthase (EC 2.5.1.61). Genes: hemC (BMULJ_02389, A0A0H3KH42)
  4 porphobilinogen + H2O = hydroxymethylbilane + 4 NH4(+) [RHEA:13185]
Step 4 of 4: uroporphyrinogen decarboxylase (EC 4.1.1.37). Genes: hemE (BMULJ_03154, A0A0H3KJ01)
  uroporphyrinogen III + 4 H(+) = coproporphyrinogen III + 4 CO2 [RHEA:19865]

Sub-pathway: protoporphyrinogen-IX from coproporphyrinogen-III (AdoMet route)
Step 1 of 1: coproporphyrinogen dehydrogenase (EC 1.3.98.3). Genes: hemN (BMULJ_00759, A0A0H3KCV1)
  coproporphyrinogen III + 2 S-adenosyl-L-methionine = protoporphyrinogen IX + 2 5'-deoxyadenosine + 2 L-methionine + 2 CO2 [RHEA:15425]

Sub-pathway: protoporphyrin-IX from protoporphyrinogen-IX
Step 1 of 1. Genes: BMULJ_00509 (A0A0H3KC73)
  protoporphyrinogen IX + 3 A = protoporphyrin IX + 3 AH2 [RHEA:62000]

Pathway: protoporphyrin-IX biosynthesis (porphyrin-containing compound metabolism) in Burkholderia multivorans ATCC 17616.
